Organism: Erythranthe guttata

Inferred computationally, by protein orthology, from the curated rice pathway; names of forms and residue numbers follow that pathway's proteins.

Steps in order:

(1) Adenosylmethionine decarboxylase
Reaction: AdoMet → CO2 + dc-AdoMet
Takes place in: cytosol
Catalyst: Homologues of adenosinemethionine decarboxylase (LOC_Os04g42090), adenosylmethionine decarboxylase activity (EC 4.1.1.50)
Where:
  AdoMet = S-adenosyl-L-methionine zwitterion
  dc-AdoMet = S-adenosylmethioninaminium
  Homologues of adenosinemethionine decarboxylase (LOC_Os04g42090) = any of Migut.L01128.1, Migut.J01401.1, Migut.H00558.1
Followed by: step 2
Leads on, in another pathway, to: Spermidine synthase

(2) Spermine synthase
Reaction: dc-AdoMet + SPM → 5'-methylthioadenosine + SPN
Takes place in: cytosol
Catalyst: Homologues of spermidine synthase (LOC_OS06G33710.1), spermine synthase activity (EC 2.5.1.22)
Where:
  SPM = spermidine(3+)
  5'-methylthioadenosine = 5'-S-methyl-5'-thioadenosine
  SPN = spermine(4+)
  Homologues of spermidine synthase (LOC_OS06G33710.1) = any of Migut.E00155.1, Migut.L01398.1

Genes (5): Migut.E00155.1, Migut.H00558.1, Migut.J01401.1, Migut.L01128.1, Migut.L01398.1

Pathway: Spermine biosynthesis
Plant Reactome R-MGU-1119317; GO: spermine biosynthetic process (GO:0006597)

Part of: Amine and polyamine biosynthesis